# Sulfur metabolism - Priestia megaterium QM B1551
KEGG pathway bmq00920
Organism: Priestia megaterium QM B1551 (Prokaryotes > Bacteria > Bacilli > Priestia)
Projected from a reference pathway through KEGG orthologs, so not all of it need apply to this organism.
Class: Metabolism > Energy metabolism

Sulfur is an essential element for life and the metabolism of organic sulfur compounds plays an important role in the global sulfur cycle. Sulfur occurs in various oxidation states ranging from +6 in sulfate to -2 in sulfide (H2S). Sulfate reduction can occur in both an energy consuming assimilatory pathway and an energy producing dissimilatory pathway. The assimilatory pathway, which is found in a wide range of organisms, produces reduced sulfur compounds for the biosynthesis of S-containing amino acids and does not lead to direct excretion of sulfide. In the dissimilatory pathway, which is restricted to obligatory anaerobic bacterial and archaeal lineages, sulfate (or sulfur) is the terminal electron acceptor of the respiratory chain producing large quantities of inorganic sulfide. Both pathways start from the activation of sulfate by reaction with ATP to form adenylyl sulfate (APS). In the assimilatory pathway APS is converted to 3'-phosphoadenylyl sulfate (PAPS) and then reduced to sulfite, and sulfite is further reduced to sulfide by the assimilatory sulfite reductase. In the dissimilatory pathway APS is directly reduced to sulfite, and sulfite is further reduced to sulfide by the dissimilatory sulfite reductase. The capacity for oxidation of sulfur is quite widespread among bacteria and archaea, comprising phototrophs and chemolithoautotrophs. The SOX (sulfur-oxidation) system is a well-known sulfur oxidation pathway and is found in both photosynthetic and non-photosynthetic sulfur-oxidizing bacteria. Green sulfur bacteria and purple sulfur bacteria carry out anoxygenic photosynthesis with reduced sulfur compounds such as sulfide and elemental sulfur, as well as thiosulfate (in some species with the SOX system), as the electron donor for photoautotrophic growth. In some chemolithoautotrophic sulfur oxidizers (such as Thiobacillus denitrificans), it has been suggested that dissimilatory sulfur reduction enzymes operate in the reverse direction, forming a sulfur oxidation pathway from sulfite to APS and then to sulfate.

## Assimilatory sulfate reduction, sulfate => H2S (module M00176, complete in this genome)
1) Sulfate <=> Adenylyl sulfate. ATP + Sulfate <=> Diphosphate + Adenylyl sulfate (R00529, EC 2.7.7.4). Catalysed by sulfate adenylyltransferase: sat (BMQ_4930).
2) Adenylyl sulfate => 3'-Phosphoadenylyl sulfate. ATP + Adenylyl sulfate <=> ADP + 3'-Phosphoadenylyl sulfate (R00509, EC 2.7.1.25). Catalysed by adenylylsulfate kinase: cysC (BMQ_4929).
3) 3'-Phosphoadenylyl sulfate => Sulfite. Thioredoxin + 3'-Phosphoadenylyl sulfate <=> Thioredoxin disulfide + Sulfite + Adenosine 3',5'-bisphosphate (R02021, EC 1.8.4.8). Catalysed by phosphoadenosine phosphosulfate reductase: cysH (BMQ_4932).
4) Sulfite <=> Hydrogen sulfide. Hydrogen sulfide + 3 NADP+ + 3 H2O <=> Sulfite + 3 NADPH + 3 H+ (R00858, EC 1.8.1.2). Catalysed by sulfite reductase (NADPH) flavoprotein alpha-component: BMQ_3097; sulfite reductase (NADPH) hemoprotein beta-component: cysI (BMQ_3096).

## Cysteine biosynthesis, serine => cysteine (module M00021, complete in this genome)
1) L-Serine => O-Acetyl-L-serine. L-Serine + Acetyl-CoA <=> O-Acetyl-L-serine + CoA (R00586, EC 2.3.1.30). Catalysed by serine O-acetyltransferase: cysE (BMQ_0114).
2) O-Acetyl-L-serine + Hydrogen sulfide => L-Cysteine. O-Acetyl-L-serine + Hydrogen sulfide <=> L-Cysteine + Acetate (R00897, EC 2.5.1.47). Catalysed by cysteine synthase: cysK (BMQ_0094), ytkP (BMQ_4840).

## Further reactions
  3'-Phosphoadenylyl sulfate => Adenylyl sulfate. 3'-Phosphoadenylyl sulfate + H2O <=> Adenylyl sulfate + Orthophosphate (R00508, EC 3.1.3.7). Catalysed by bifunctional oligoribonuclease and PAP phosphatase NrnA: nrnA (BMQ_4782).
  O-Succinyl-L-homoserine + Hydrogen sulfide => Succinate + L-Homocysteine. O-Succinyl-L-homoserine + Hydrogen sulfide <=> L-Homocysteine + Succinate (R01288, EC 2.5.1.48). Catalysed by cystathionine gamma-synthase: metB (BMQ_1415), BMQ_1886.
  L-Homocysteine => Hydrogen sulfide. L-Homocysteine + H2O <=> Hydrogen sulfide + Ammonia + 2-Oxobutanoate (R01283, EC 4.4.1.2). Catalysed by cystathionine gamma-lyase / homocysteine desulfhydrase: mccB (BMQ_4594).
  Thiosulfate => Sulfite. Thiosulfate + Cyanide ion <=> Sulfite + Thiocyanate (R01931, EC 2.8.1.1). Catalysed by thiosulfate/3-mercaptopyruvate sulfurtransferase: BMQ_1973.
  L-Homoserine => O-Succinyl-L-homoserine. Succinyl-CoA + L-Homoserine <=> CoA + O-Succinyl-L-homoserine (R01777, EC 2.3.1.46). Catalysed by homoserine O-succinyltransferase/O-acetyltransferase: metA (BMQ_1981).
  Taurine => Sulfite. Taurine + 2-Oxoglutarate + Oxygen <=> Sulfite + Aminoacetaldehyde + Succinate + CO2 (R05320, EC 1.14.11.17). Catalysed by taurine dioxygenase: tauD (BMQ_3320).
  Alkanesulfonate => Sulfite. Alkanesulfonate + Reduced FMN + Oxygen <=> Aldehyde + FMN + Sulfite + H2O (R07210, EC 1.14.14.5). Catalysed by FMN reductase: BMQ_2061, ssuE (BMQ_4714); alkanesulfonate monooxygenase: BMQ_0872, BMQ_2883, ssuD (BMQ_4713).
  Dimethyl sulfone => Methanesulfonic acid. Dimethyl sulfone + 2 Reduced FMN + 2 Oxygen <=> Methanesulfonic acid + Formaldehyde + 2 FMN + 2 H2O (R10203, EC 1.14.14.35). Catalysed by dimethylsulfone monooxygenase: BMQ_3326.
  Methanesulfonic acid => Sulfite. Methanesulfonic acid + Reduced FMN + Oxygen <=> FMN + Sulfite + H2O + Formaldehyde (R10206, EC 1.14.14.34, 1.14.14.5). Catalysed by FMN reductase: BMQ_2061, ssuE; alkanesulfonate monooxygenase: BMQ_0872, BMQ_2883, ssuD.

## Other genes on the map
  BMQ_2122: putative sulfate ABC transporter, sulfate-binding protein [K23163]
  cysT (BMQ_2123): sulfate ABC transporter, permease protein CysT [K02046]
  cysW (BMQ_2124): sulfate ABC transporter, permease protein CysW [K02047]
  cysA (BMQ_2125): sulfate ABC transporter, ATP-binding protein CysA [K02045; EC 7.3.2.3]
  BMQ_3318: putative taurine ABC transporter, taurine-binding protein [K15551]
  BMQ_3317: putative taurine ABC transporter, permease protein [K15552]
  BMQ_3319: putative taurine ABC transporter, ATP-binding protein [K10831; EC 7.6.2.7]
  ssuA (BMQ_4716): aliphatic sulfonates ABC transporter, aliphatic sulfonates-binding protein SsuA [K15553]
  ssuC (BMQ_4715): aliphatic sulfonates ABC transporter, permease protein SsuC [K15554]
  ssuB (BMQ_4717): aliphatic sulfonates ABC transporter, ATP-binding protein SsuB [K15555; EC 7.6.2.14]

## Compounds on the reference map, across all species
Acetate; Succinate; 3'-Phosphoadenylyl sulfate; Adenosine 3',5'-bisphosphate; Sulfate; L-Serine; L-Methionine; Acetaldehyde; Sulfur; Sulfite; L-Cysteine; L-Homocysteine; Propanoate; Adenylyl sulfate; Taurine; L-Homoserine; Hydrogen sulfide; Thiosulfate; Methanethiol; Acrylic acid; Dimethyl sulfide; Propenoyl-CoA; O-Acetyl-L-serine; 3-Hydroxypropanoate; O-Succinyl-L-homoserine; 4-Methylthio-2-oxobutanoic acid; Trithionate; Tetrathionate; S-Methyl-L-methionine; 2-(Methylthio)ethanesulfonate; S,S-Dimethyl-beta-propiothetin; 3-(Methylthio)propanoate; Dimethyl sulfone; Dimethyl sulfoxide; Methanesulfonic acid; Alkanesulfonate; S-Sulfanylglutathione; Polysulfide; 3-(Methylthio)propanoyl-CoA; 3-(Methylthio)acryloyl-CoA; (2R)-2-Hydroxy-4-(methylsulfanyl)butanoate; (2R)-4-(Dimethylsulfaniumyl)-2-hydroxybutanoate; Protein-trisulfide; 3-Aminopropyl(dimethyl)sulfanium; 3-Dimethylsulfoniopropionaldehyde

## Modules complete in this genome
  Cysteine biosynthesis, serine => cysteine (M00021)
  Assimilatory sulfate reduction, sulfate => H2S (M00176)

## Related pathways
  Glycine, serine and threonine metabolism; Cysteine and methionine metabolism; Propanoate metabolism; Methane metabolism; Other carbon fixation pathways
